One subsystem of EMBL GEMs Ferrimonas balearica DSM 9799, a genome-scale metabolic model of Ferrimonas balearica DSM 9799: 4 reactions and 4 genes.
The model file names no subsystems; reactions are grouped by the subsystem or pathway that their identifiers have in BiGG, VMH, KEGG or MetaCyc, so a group may be only a fragment of its pathway.

reaction | equation | compartment | EC | gene rule | PMID
4 Hydroxyphenylpyruvateoxygen oxidoreductase | 3-(4-Hydroxyphenyl)pyruvate + O2 → CO2 + Homogentisate | cytosol | 1.13.11.27 | hppD [WP_013346085_1] | -
Homogentisateoxygen 1 2 oxidoreductase  decyclizing | O2 + Homogentisate → H+ + 4 Maleylacetoacetate | cytosol | 1.13.11.5 | WP_041251320.1 | -
Maleylacetoacetate isomerase | 4 Maleylacetoacetate → 4 Fumarylacetoacetate | cytosol | 5.2.1.2 | maiA [WP_013346084_1] | -
Fumarylacetoacetase | H2O + 4 Fumarylacetoacetate → Acetoacetate + Fumarate + H+ | cytosol | 3.7.1.2 | fahA [WP_013346371_1] | -

Genes: hppD, fahA, WP_041251320.1, maiA

Subsystem: Tyrosine metabolism